One subsystem of Gut microbiome atlas model msp_1253, a genome-scale metabolic model of unclassified Clostridiales 2 (metagenomic species pangenome msp_1253): 5 reactions.
The model file names no subsystems; reactions are grouped by the subsystem or pathway that their identifiers have in BiGG, VMH, KEGG or MetaCyc, so a group may be only a fragment of its pathway.

- Ribose 1-phosphate <-> ribose-5-phosphate in the cytosol. D-Ribose 1,5-phosphomutase (EC 5.4.2.2, 5.4.2.7), no gene assigned.
- ATP + ribose-5-phosphate -> AMP + PRPP in the cytosol. ATP:D-ribose-5-phosphate pyrophosphotransferase (EC 2.7.6.1), no gene assigned.
- ribose-5-phosphate <-> D-Ribulose5-phosphate in the cytosol. D-Ribose-5-phosphate ketol-isomerase (EC 5.3.1.6), no gene assigned.
- D-Ribulose5-phosphate <-> D-Xylulose5-phosphate in the cytosol. D-Ribulose-5-phosphate 3-epimerase (EC 5.1.3.1), no gene assigned.
- Glyceraldehyde3-phosphate + Sedoheptulose7-phosphate -> ribose-5-phosphate + D-Xylulose5-phosphate in the cytosol. Sedoheptulose-7-phosphate:D-glyceraldehyde-3-phosphate (EC 2.2.1.1), no gene assigned.

Subsystem: Pentose phosphate pathway